A KEGG organism pathway
Organism: Bacillus stercoris (Prokaryotes > Bacteria > Bacilli > Bacillus)
Derived from the reference map by orthology, which does not show that the pathway is active here.

## Genes
* rpsA (QI003_11370): 30S ribosomal protein S1 [K02945]
* rpsA (QI003_14800): 30S ribosomal protein S1 [K02945]
* rpsB (QI003_08850): 30S ribosomal protein S2 [K02967]
* rpsB (QI003_12275): 30S ribosomal protein S2 [K02967]
* rpsC (QI003_00755): 30S ribosomal protein S3 [K02982]
* rpsD (QI003_18035): 30S ribosomal protein S4 [K02986]
* rpsE (QI003_00810): 30S ribosomal protein S5 [K02988]
* rpsF (QI003_24105): 30S ribosomal protein S6 [K02990]
* rpsG (QI003_00700): 30S ribosomal protein S7 [K02992]
* rpsH (QI003_00795): 30S ribosomal protein S8 [K02994]
* rpsI (QI003_00900): 30S ribosomal protein S9 [K02996]
* rpsJ (QI003_00720): 30S ribosomal protein S10 [K02946]
* rpsK (QI003_00860): 30S ribosomal protein S11 [K02948]
* rpsL (QI003_00695): 30S ribosomal protein S12 [K02950]
* rpsM (QI003_00855): 30S ribosomal protein S13 [K02952]
* rpsN (QI003_00790): 30S ribosomal protein S14 [K02954]
* rpsN (QI003_04865): 30S ribosomal protein S14 [K02954]
* rpsO (QI003_08945): 30S ribosomal protein S15 [K02956]
* rpsO (QI003_12370): 30S ribosomal protein S15 [K02956]
* rpsP (QI003_08595): 30S ribosomal protein S16 [K02959]
* rpsP (QI003_12020): 30S ribosomal protein S16 [K02959]
* rpsQ (QI003_00770): 30S ribosomal protein S17 [K02961]
* rpsR (QI003_24095): 30S ribosomal protein S18 [K02963]
* rpsS (QI003_00745): 30S ribosomal protein S19 [K02965]
* rpsT (QI003_16165): 30S ribosomal protein S20 [K02968]
* rpsU (QI003_16095): 30S ribosomal protein S21 [K02970]
* rplA (QI003_00660): 50S ribosomal protein L1 [K02863]
* rplB (QI003_00740): 50S ribosomal protein L2 [K02886]
* rplC (QI003_00725): 50S ribosomal protein L3 [K02906]
* rplD (QI003_00730): 50S ribosomal protein L4 [K02926]
* rplE (QI003_00785): 50S ribosomal protein L5 [K02931]
* rplF (QI003_00800): 50S ribosomal protein L6 [K02933]
* rplL (QI003_00670): 50S ribosomal protein L7/L12 [K02935]
* rplI (QI003_23900): 50S ribosomal protein L9 [K02939]
* rplJ (QI003_00665): 50S ribosomal protein L10 [K02864]
* rplK (QI003_00655): 50S ribosomal protein L11 [K02867]
* rplM (QI003_00895): 50S ribosomal protein L13 [K02871]
* rplN (QI003_00775): 50S ribosomal protein L14 [K02874]
* rplO (QI003_00820): 50S ribosomal protein L15 [K02876]
* rplP (QI003_00760): 50S ribosomal protein L16 [K02878]
* rplQ (QI003_00870): 50S ribosomal protein L17 [K02879]
* rplR (QI003_00805): 50S ribosomal protein L18 [K02881]
* rplS (QI003_08620): 50S ribosomal protein L19 [K02884]
* rplS (QI003_12045): 50S ribosomal protein L19 [K02884]
* rplT (QI003_17625): 50S ribosomal protein L20 [K02887]
* rplU (QI003_17150): 50S ribosomal protein L21 [K02888]
* rplV (QI003_00750): 50S ribosomal protein L22 [K02890]
* rplW (QI003_00735): 50S ribosomal protein L23 [K02892]
* rplX (QI003_00780): 50S ribosomal protein L24 [K02895]
* ctc (QI003_00320): 50S ribosomal protein L25/general stress protein Ctc [K02897]
* rpmA (QI003_17140): 50S ribosomal protein L27 [K02899]
* rpmB (QI003_08510): 50S ribosomal protein L28 [K02902]
* rpmB (QI003_11935): 50S ribosomal protein L28 [K02902]
* rpmC (QI003_00765): 50S ribosomal protein L29 [K02904]
* rpmD (QI003_00815): 50S ribosomal protein L30 [K02907]
* rpmE (QI003_22030): 50S ribosomal protein L31 [K02909]
* rpmEB (QI003_18560): type B 50S ribosomal protein L31 [K02909]
* rpmF (QI003_08140): 50S ribosomal protein L32 [K02911]
* rpmG (QI003_00640): 50S ribosomal protein L33 [K02913]
* rpmG (QI003_15285): 50S ribosomal protein L33 [K02913]
* rpmG (QI003_15845): 50S ribosomal protein L33 [K02913]
* rpmH (QI003_24185): 50S ribosomal protein L34 [K02914]
* rpmI (QI003_17630): 50S ribosomal protein L35 [K02916]
* rpmJ (QI003_00850): 50S ribosomal protein L36 [K02919]
* rulS (QI003_00690): 50S ribosomal protein L7ae-like protein [K07590]
* QI003_00550: 23S ribosomal RNA [K01980]
* QI003_00055: 23S ribosomal RNA [K01980]
* QI003_03265: 23S ribosomal RNA [K01980]
* rrf (QI003_04715): 5S ribosomal RNA [K01985]

The pathway described above: Ribosome - Bacillus stercoris
KEGG pathway bstr03010
Class: Genetic Information Processing > Translation
